L-phenylalanine degradation in Acinetobacter stercoris

Class: Amino-acid degradation. Proteins placed by automatic annotation (unreviewed entries).

Other members. Genes: KPC_1728 (A0A2U3MYQ2)
